EMBL GEMs Chrysiogenes arsenatis DSM 11915: Membrane Lipid Metabolism
Organism: Chrysiogenes arsenatis DSM 11915
53 reactions and 23 genes.
The model file names no subsystems; reactions are grouped by the subsystem or pathway that their identifiers have in BiGG, VMH, KEGG or MetaCyc, so a group may be only a fragment of its pathway.

reaction | equation | compartment | EC | gene rule | PMID
Acyl-CoA dehydrogenase (butanoyl-CoA) | Butanoyl-CoA + Flavin adenine dinucleotide oxidized <=> Crotonoyl-CoA + Flavin adenine dinucleotide reduced | cytosol | 1.3.99.3 | WP_027389650.1 or WP_027389656.1 | -
3-hydroxyacyl-CoA dehydratase (3-hydroxybutanoyl-CoA) | (S)-3-Hydroxybutanoyl-CoA <=> Crotonoyl-CoA + H2O | cytosol | 4.2.1.55 | WP_027389657.1 | -
Acyl-CoA dehydrogenase (hexanoyl-CoA) | Flavin adenine dinucleotide oxidized + Hexanoyl-CoA (n-C6:0CoA) <=> Flavin adenine dinucleotide reduced + Trans-Hex-2-enoyl-CoA | cytosol | 1.3.99.3 | WP_027389650.1 or WP_027389656.1 | -
3-hydroxyacyl-CoA dehydratase (3-hydroxyhexanoyl-CoA) | (S)-3-Hydroxyhexanoyl-CoA <=> H2O + Trans-Hex-2-enoyl-CoA | cytosol | 4.2.1.74 | WP_027389657.1 | -
Acyl-CoA dehydrogenase (octanoyl-CoA) | Flavin adenine dinucleotide oxidized + Octanoyl-CoA (n-C8:0CoA) <=> Flavin adenine dinucleotide reduced + Trans-Oct-2-enoyl-CoA | cytosol | 1.3.99.3 | WP_027389650.1 or WP_027389656.1 | -
3-hydroxyacyl-CoA dehydratase (3-hydroxyoctanoyl-CoA) | (S)-3-Hydroxyoctanoyl-CoA <=> H2O + Trans-Oct-2-enoyl-CoA | cytosol | 4.2.1.74 | WP_027389657.1 | -
Acyl-CoA dehydrogenase (dodecanoyl-CoA) | Dodecanoyl-CoA (n-C12:0CoA) + Flavin adenine dinucleotide oxidized => Trans-Dodec-2-enoyl-CoA + Flavin adenine dinucleotide reduced | cytosol | 1.3.99.3 | WP_027389650.1 or WP_027389656.1 | -
3-hydroxyacyl-CoA dehydratase (3-hydroxydodecanoyl-CoA) | (S)-3-Hydroxydodecanoyl-CoA <=> Trans-Dodec-2-enoyl-CoA + H2O | cytosol | 4.2.1.74 | WP_027389657.1 | -
Acyl-CoA dehydrogenase (tetradecanoyl-CoA) | Flavin adenine dinucleotide oxidized + Tetradecanoyl-CoA (n-C14:0CoA) <=> Flavin adenine dinucleotide reduced + Trans-Tetradec-2-enoyl-CoA | cytosol | 1.3.99.3 | WP_027389650.1 or WP_027389656.1 | -
3-cis-2-trans-enoyl-CoA isomerase | Tetradecenoyl-CoA (n-C14:1CoA) <=> Trans-Tetradec-2-enoyl-CoA | cytosol | 5.3.3.8 | WP_027389657.1 or WP_051321335.1 | -
3-hydroxyacyl-CoA dehydratase (3-hydroxytetradecanoyl-CoA) | (S)-3-Hydroxytetradecanoyl-CoA <=> H2O + Trans-Tetradec-2-enoyl-CoA | cytosol | 4.2.1.74 | WP_027389657.1 | -
Acyl-CoA dehydrogenase (octadecanoyl-CoA) | Flavin adenine dinucleotide oxidized + Stearoyl-CoA (n-C18:0CoA) <=> Flavin adenine dinucleotide reduced + Trans-Octadec-2-enoyl-CoA | cytosol | - | WP_027389650.1 or WP_027389656.1 | -
3-cis-2-trans-enoyl-CoA isomerase | Octadecenoyl-CoA (n-C18:1CoA) <=> Trans-Octadec-2-enoyl-CoA | cytosol | 5.3.3.8 | WP_027389657.1 or WP_051321335.1 | -
3-hydroxyacyl-CoA dehydratase (3-hydroxyoctadecanoyl-CoA) | (S)-3-Hydroxyoctadecanoyl-CoA <=> H2O + Trans-Octadec-2-enoyl-CoA | cytosol | 4.2.1.134 | WP_027389657.1 | -
3-cis-2-trans-enoyl-CoA isomerase | Hexadecenoyl-CoA (n-C16:1CoA) <=> Trans-Hexadec-2-enoyl-CoA | cytosol | 5.3.3.8 | WP_027389657.1 or WP_051321335.1 | -
Acyl-CoA dehydrogenase (hexadecanoyl-CoA) | Flavin adenine dinucleotide oxidized + Palmitoyl-CoA (n-C16:0CoA) <=> Flavin adenine dinucleotide reduced + Trans-Hexadec-2-enoyl-CoA | cytosol | 1.3.99.3 | WP_027389650.1 or WP_027389656.1 | -
3-hydroxyacyl-CoA dehydratase (3-hydroxyhexadecanoyl-CoA) | (S)-3-Hydroxyhexadecanoyl-CoA <=> H2O + Trans-Hexadec-2-enoyl-CoA | cytosol | 4.2.1.74 | WP_027389657.1 | -
Acetyl-CoA C-acetyltransferase | 2 Acetyl-CoA <=> Acetoacetyl-CoA + Coenzyme A | cytosol | 2.3.1.9 | WP_027390095.1 or WP_034764193.1 | -
3-hydroxyacyl-CoA dehydrogenase (acetoacetyl-CoA) | Acetoacetyl-CoA + H+ + Nicotinamide adenine dinucleotide - reduced <=> (S)-3-Hydroxybutanoyl-CoA + Nicotinamide adenine dinucleotide | cytosol | 1.1.1.35 | WP_027389658.1 | -
3-hydroxyacyl-CoA dehydrogenase (acetoacetyl-CoA) | (S)-3-Hydroxybutanoyl-CoA + Nicotinamide adenine dinucleotide => Acetoacetyl-CoA + H+ + Nicotinamide adenine dinucleotide - reduced | cytosol | 1.1.1.35 | WP_051321335.1 | -
Acetyl-CoA C-acyltransferase (butanoyl-CoA) (r) | Acetyl-CoA + Butanoyl-CoA <=> 3-Oxohexanoyl-CoA + Coenzyme A | cytosol | 2.3.1.9 | WP_027390095.1 or WP_034764193.1 | -
3-hydroxyacyl-CoA dehydrogenase (3-oxohexanoyl-CoA) | 3-Oxohexanoyl-CoA + H+ + Nicotinamide adenine dinucleotide - reduced <=> (S)-3-Hydroxyhexanoyl-CoA + Nicotinamide adenine dinucleotide | cytosol | 1.1.1.35 | WP_027389658.1 | -
3-hydroxyacyl-CoA dehydrogenase (3-oxohexanoyl-CoA) | (S)-3-Hydroxyhexanoyl-CoA + Nicotinamide adenine dinucleotide => 3-Oxohexanoyl-CoA + H+ + Nicotinamide adenine dinucleotide - reduced | cytosol | 1.1.1.35 | WP_051321335.1 | -
Acetyl-CoA C-acyltransferase (hexanoyl-CoA) (r) | Acetyl-CoA + Hexanoyl-CoA (n-C6:0CoA) <=> 3-Oxooctanoyl-CoA + Coenzyme A | cytosol | 2.3.1.9 | WP_027390095.1 or WP_034764193.1 | -
3-hydroxyacyl-CoA dehydrogenase (3-oxooctanoyl-CoA) | 3-Oxooctanoyl-CoA + H+ + Nicotinamide adenine dinucleotide - reduced <=> (S)-3-Hydroxyoctanoyl-CoA + Nicotinamide adenine dinucleotide | cytosol | 1.1.1.35 | WP_027389658.1 | -
3-hydroxyacyl-CoA dehydrogenase (3-oxooctanoyl-CoA) | (S)-3-Hydroxyoctanoyl-CoA + Nicotinamide adenine dinucleotide => 3-Oxooctanoyl-CoA + H+ + Nicotinamide adenine dinucleotide - reduced | cytosol | 1.1.1.35 | WP_051321335.1 | -
Acetyl-CoA C-acyltransferase (octanoyl-CoA) (r) | Acetyl-CoA + Octanoyl-CoA (n-C8:0CoA) <=> 3-Oxodecanoyl-CoA + Coenzyme A | cytosol | 2.3.1.9 | WP_027390095.1 or WP_034764193.1 | -
3-hydroxyacyl-CoA dehydrogenase (3-oxodecanoyl-CoA) | 3-Oxodecanoyl-CoA + H+ + Nicotinamide adenine dinucleotide - reduced <=> (S)-3-Hydroxydecanoyl-CoA + Nicotinamide adenine dinucleotide | cytosol | 1.1.1.35 | WP_027389658.1 | -
3-hydroxyacyl-CoA dehydratase (3-hydroxydecanoyl-CoA) | (S)-3-Hydroxydecanoyl-CoA <=> Trans-Dec-2-enoyl-CoA + H2O | cytosol | 4.2.1.74 | WP_027389657.1 | -
Acyl-CoA dehydrogenase (decanoyl-CoA) | Decanoyl-CoA (n-C10:0CoA) + Flavin adenine dinucleotide oxidized <=> Trans-Dec-2-enoyl-CoA + Flavin adenine dinucleotide reduced | cytosol | 1.3.99.3 | WP_027389650.1 or WP_027389656.1 | -
3-hydroxyacyl-CoA dehydrogenase (3-oxodecanoyl-CoA) | (S)-3-Hydroxydecanoyl-CoA + Nicotinamide adenine dinucleotide => 3-Oxodecanoyl-CoA + H+ + Nicotinamide adenine dinucleotide - reduced | cytosol | 1.1.1.35 | WP_051321335.1 | -
Acetyl-CoA C-acyltransferase (decanoyl-CoA) (r) | 3-Oxododecanoyl-CoA + Coenzyme A => Acetyl-CoA + Decanoyl-CoA (n-C10:0CoA) | cytosol | 2.3.1.9 | WP_027390095.1 or WP_034764193.1 | -
Acetyl-CoA C-acyltransferase (dodecanoyl-CoA) (r) | Acetyl-CoA + Dodecanoyl-CoA (n-C12:0CoA) <=> 3-Oxotetradecanoyl-CoA + Coenzyme A | cytosol | 2.3.1.9 | WP_027390095.1 or WP_034764193.1 | -
3-hydroxyacyl-CoA dehydrogenase (3-oxotetradecanoyl-CoA) | 3-Oxotetradecanoyl-CoA + H+ + Nicotinamide adenine dinucleotide - reduced <=> (S)-3-Hydroxytetradecanoyl-CoA + Nicotinamide adenine dinucleotide | cytosol | 1.1.1.35 | WP_027389658.1 | -
3-hydroxyacyl-CoA dehydrogenase (3-oxotetradecanoyl-CoA) | (S)-3-Hydroxytetradecanoyl-CoA + Nicotinamide adenine dinucleotide => 3-Oxotetradecanoyl-CoA + H+ + Nicotinamide adenine dinucleotide - reduced | cytosol | 1.1.1.35 | WP_051321335.1 | -
Acetyl-CoA C-acyltransferase (tetradecanoyl-CoA) (r) | Acetyl-CoA + Tetradecanoyl-CoA (n-C14:0CoA) <=> 3-Oxohexadecanoyl-CoA + Coenzyme A | cytosol | 2.3.1.9 | WP_027390095.1 or WP_034764193.1 | -
3-hydroxyacyl-CoA dehydrogenase (3-oxohexadecanoyl-CoA) | 3-Oxohexadecanoyl-CoA + H+ + Nicotinamide adenine dinucleotide - reduced <=> (S)-3-Hydroxyhexadecanoyl-CoA + Nicotinamide adenine dinucleotide | cytosol | 1.1.1.35 | WP_027389658.1 | -
3-hydroxyacyl-CoA dehydrogenase (3-oxohexadecanoyl-CoA) | (S)-3-Hydroxyhexadecanoyl-CoA + Nicotinamide adenine dinucleotide => 3-Oxohexadecanoyl-CoA + H+ + Nicotinamide adenine dinucleotide - reduced | cytosol | 1.1.1.35 | WP_051321335.1 | -
Acetyl-CoA acyltransferase (hexadecanoyl-CoA), (r) | 3-Oxooctadecanoyl-CoA + Coenzyme A <=> Acetyl-CoA + Palmitoyl-CoA (n-C16:0CoA) | cytosol | - | WP_027390095.1 or WP_034764193.1 | -
Acetyl-CoA carboxylase | Acetyl-CoA + ATP + Bicarbonate => ADP + H+ + Malonyl-CoA + Phosphate | cytosol | 6.4.1.2 | WP_027388976.1 and WP_027389172.1 and WP_027390674.1 and WP_027390675.1 | -
Malonyl-CoA-ACP transacylase | Acyl carrier protein + Malonyl-CoA <=> Coenzyme A + Malonyl-[acyl-carrier protein] | cytosol | 2.3.1.86 | WP_027390819.1 or (WP_027390817.1 and WP_027390819.1) | -
Fatty acid biosynthesis (n-C18:1) | Acetoacetyl-ACP + 22 H+ + 7 Malonyl-[acyl-carrier protein] + 15 Nicotinamide adenine dinucleotide phosphate - reduced => 7 Acyl carrier protein + 7 CO2 + 8 H2O + 15 Nicotinamide adenine dinucleotide phosphate + Cis-octadec-11-enoyl-[acyl-carrier protein] (n-C18:1) | cytosol | - | - | -
Acetyl-CoA ACP transacylase | Acyl carrier protein + Acetyl-CoA <=> Acetyl-ACP + Coenzyme A | cytosol | 2.3.1.86 | WP_027389427.1 or WP_027389455.1 or WP_027390816.1 or WP_027390820.1 or WP_034763914.1 or WP_034763921.1 or (WP_027390817.1 and WP_027390820.1) | -
Beta-ketoacyl-ACP synthase | Acetyl-ACP + H+ + Malonyl-[acyl-carrier protein] => Acyl carrier protein + Acetoacetyl-ACP + CO2 | cytosol | 2.3.1.86 | WP_027389427.1 or WP_027389453.1 or WP_027389455.1 or WP_027390816.1 or WP_027390820.1 or WP_034763914.1 or WP_034763921.1 | -
Beta-ketoacyl-ACP synthase (2) | Acetyl-CoA + H+ + Malonyl-[acyl-carrier protein] => Acetoacetyl-ACP + CO2 + Coenzyme A | cytosol | 2.3.1.180 | WP_027389427.1 or WP_027390816.1 or WP_027390820.1 or WP_034763914.1 or WP_034763921.1 | -
3-hydroxy-myristoyl-ACP synthesis | Dodecanoyl-ACP (n-C12:0ACP) + 2 H+ + Malonyl-[acyl-carrier protein] + Nicotinamide adenine dinucleotide phosphate - reduced => (R)-3-Hydroxytetradecanoyl-[acyl-carrier protein] + Acyl carrier protein + CO2 + Nicotinamide adenine dinucleotide phosphate | cytosol | - | (WP_027389453.1 and WP_027389456.1) or (WP_027389455.1 and WP_027389456.1) | -
Malonyl-ACP decarboxylase | H+ + Malonyl-[acyl-carrier protein] => Acetyl-ACP + CO2 | cytosol | 4.1.1.87 | WP_027389427.1 or WP_027389455.1 or WP_027390816.1 or WP_027390820.1 or WP_034763914.1 or WP_051321374.1 | -
CDP-Diacylglycerol pyrophostatase (Ecoli) | H2O + 0.02 CDPdiacylglycerol (E coli) => CMP + 2 H+ + 0.02 Phosphatidate (E.coli) | cytosol | - | - | -
CDP-Diacylglycerol synthetase (Ecoli) | CTP + H+ + 0.02 Phosphatidate (E.coli) <=> Diphosphate + 0.02 CDPdiacylglycerol (E coli) | cytosol | - | WP_051321586.1 | -
3-hydroxyacyl-CoA dehydrogenase (3-oxododecanoyl-CoA) | 3-Oxododecanoyl-CoA + H+ + Nicotinamide adenine dinucleotide - reduced <=> (S)-3-Hydroxydodecanoyl-CoA + Nicotinamide adenine dinucleotide | cytosol | 1.1.1.35 | WP_027389658.1 | -
3-hydroxyacyl-CoA dehydrogenase (3-oxododecanoyl-CoA) | (S)-3-Hydroxydodecanoyl-CoA + Nicotinamide adenine dinucleotide => 3-Oxododecanoyl-CoA + H+ + Nicotinamide adenine dinucleotide - reduced | cytosol | 1.1.1.35 | WP_051321335.1 | -
3-hydroxyacyl-CoA dehydrogenase (3-oxooctadecanoyl-CoA), peroxisomal | 3-Oxooctadecanoyl-CoA + H+ + Nicotinamide adenine dinucleotide - reduced <=> (S)-3-Hydroxyoctadecanoyl-CoA + Nicotinamide adenine dinucleotide | cytosol | 1.1.1.35 | WP_027389658.1 | -
3-hydroxyacyl-CoA dehydrogenase (3-oxooctadecanoyl-CoA) | (S)-3-Hydroxyoctadecanoyl-CoA + Nicotinamide adenine dinucleotide => 3-Oxooctadecanoyl-CoA + H+ + Nicotinamide adenine dinucleotide - reduced | cytosol | 1.1.1.35 | WP_051321335.1 | -